Organism: Asparagus officinalis
Source: MapMan bin assignment (PLAZA 5.0)

Genes assigned to this bin (1):
- evm.TU.AsparagusV1_06.311.V1.1

MapMan bin: RNA processing > pre-mRNA splicing > spliceosome assembly and disassembly > RNA helicase activities > RNA helicase (Prp22)
Identifier: 16.2.7.1.7
Parent bin: RNA processing > pre-mRNA splicing > spliceosome assembly and disassembly > RNA helicase activities
